Organism: Hydrogenophilus thermoluteolus TH-1, genome GCF_003574215.1 (Other_Proteobacteria); 8 of 9 orthologous groups of one pathway present.

- SecA, Preprotein translocase subunit SecA (COG0653): HPTL_RS04045 (WP_119334825.1, 917 aa)
- SecB, Preprotein translocase subunit SecB (COG1952): HPTL_RS06665 (WP_119335285.1, 162 aa)
- SecE, Preprotein translocase subunit SecE (COG0690): HPTL_RS01945 (WP_119334465.1, 114 aa)
- SecG, Protein translocase subunit SecG (COG1314): HPTL_RS06105 (WP_119335183.1, 114 aa)
- SecY, Preprotein translocase subunit SecY (COG0201): HPTL_RS02110 (WP_119336030.1, 437 aa)
- Srp, Signal recognition particle GTPase Srp/Ffh (COG0541): HPTL_RS06535 (WP_119335262.1, 451 aa)
- FtsY, Signal recognition particle GTPase FtsY (COG0552): HPTL_RS08395 (WP_119335583.1, 303 aa)
- YidC, Membrane protein insertase Oxa1/YidC/SpoIIIJ (COG0706): HPTL_RS10740 (WP_119335976.1, 546 aa)
Not found in this genome: Oxa1 (COG1422)

Pathway or system: Sec pathway.
